# Cobalamin transport and metabolism - Nonlabens marinus
KEGG pathway nmf04980
Organism: Nonlabens marinus (Prokaryotes > Bacteria > Bacteroidota > Nonlabens)
Genes are placed on KEGG's reference pathway by orthology. The organism may not use every step.
Only part of this genome's gene assignments is listed here.
Class: Organismal Systems > Digestive system

## Interactions and regulation (reference wiring, genes placed by orthology)
  NMS_1762 [MMAB] activates Cob(II)alamin by binding.
  Cobamide coenzyme activates NMS_2483 [MUT].
  Cobamide coenzyme binds NMS_1757 [MMAA].
  NMS_1757 [MMAA] binds NMS_2483 [MUT].

## Genes
  NMS_1762: cob(I)alamin adenosyltransferase [K00798; EC 2.5.1.17]
  NMS_2483: methylmalonyl-CoA mutase, small subunit [K01847; EC 5.4.99.2]
  NMS_1757: GTPase [K07588; EC 3.6.5.-]
